# Thiamine metabolism - Asterias amurensis (Northern Pacific seastar)
KEGG pathway aamu00730
Organism: Asterias amurensis (Northern Pacific seastar) (Eukaryotes > Animals > other Deuterostomes > Echinoderms)
Genes are placed on KEGG's reference pathway by orthology. The organism may not use every step.
Only part of this genome's gene assignments is listed here.
Class: Metabolism > Metabolism of cofactors and vitamins

Reactions
Thiamin monophosphate => Thiamine. Thiamin monophosphate + H2O <=> Thiamine + Orthophosphate (R02135, EC 3.1.3.1). Catalysed by alkaline phosphatase: 139950649, 139950687, 139950962, 139950966, 139950991, 139950992.
Thiamine => Thiamin diphosphate. ATP + Thiamine <=> AMP + Thiamin diphosphate (R00619, EC 2.7.6.2). Catalysed by thiamine pyrophosphokinase: 139937677.
Thiamin diphosphate => Thiamin monophosphate. Thiamin diphosphate + H2O <=> Thiamin monophosphate + Orthophosphate (R00615, EC 3.6.1.15). Catalysed by nucleoside-triphosphatase: 139937658.
Thiamin triphosphate => Thiamin diphosphate. Thiamin triphosphate + H2O <=> Thiamin diphosphate + Orthophosphate (R00618, EC 3.6.1.28). Catalysed by thiamine-triphosphatase: 139934958.
[Enzyme]-cysteine + L-Cysteine => [Enzyme]-S-sulfanylcysteine. [Enzyme]-cysteine + L-Cysteine <=> [Enzyme]-S-sulfanylcysteine + L-Alanine (R07460, EC 2.8.1.7). Catalysed by cysteine desulfurase: 139934415.
